Organism: Dichanthelium oligosanthes. Proteins placed by automatic annotation (unreviewed entries).

Sub-pathway: trans-cinnamate from L-phenylalanine
Step 1 of 1: phenylalanine ammonia-lyase (EC 4.3.1.24); phenylalanine/tyrosine ammonia-lyase (EC 4.3.1.25). Genes: BAE44_0019743 (A0A1E5V2C8), BAE44_0017508 (A0A1E5V8I7), BAE44_0015792 (A0A1E5VDH2)
  L-phenylalanine = (E)-cinnamate + NH4(+) [RHEA:21384]

Pathway: trans-cinnamate biosynthesis (phenylpropanoid metabolism) in Dichanthelium oligosanthes.
